Organism: Physcomitrium patens
Source: MapMan bin assignment (PLAZA 5.0)

Genes assigned to this bin (1):
- LOC112283896 (protein ABC transporter 1, mitochondrial)

MapMan bin: Coenzyme metabolism > prenylquinone biosynthesis > accessory protein activities > ABC1-type kinase (COQ8)
Identifier: 7.8.5.2
Parent bin: Coenzyme metabolism > prenylquinone biosynthesis > accessory protein activities
